One subsystem of ccrgem Chondrus 1.3, a genome-scale metabolic model of Chondrus crispus: 3 reactions and 6 genes.

- isobutanoyl-CoA + an [apo BCAA dehydrogenase E2 protein] N6-dihydrolipoyl-L-lysine <-> CoA + an [apo BCAA dehydrogenase E2 protein] N6-S-[2-methylpropanoyl]dihydrolipoyl-L-lysine in the cytosol. 2-methylpropanoyl-CoA:enzyme-6-N-(dihydrolipoyl)lysine S-(2-methylpropanoyl)transferase, encoded by (CHC_T00006349001_1) or (CHC_T00008584001_1).
- 3-methyl-2-oxobutanoate + H+ + an [apo BCAA dehydrogenase E2 protein] N6-lipoyl-L-lysine <-> CO2 + an [apo BCAA dehydrogenase E2 protein] N6-S-[2-methylpropanoyl]dihydrolipoyl-L-lysine in the cytosol. 2-keto-isovalerate dehydrogenase (lipoamide), encoded by (CHC_T00006349001_1) or (CHC_T00008584001_1).
- NAD+ + an [apo BCAA dehydrogenase E2 protein] N6-dihydrolipoyl-L-lysine <-> H+ + an [apo BCAA dehydrogenase E2 protein] N6-lipoyl-L-lysine + NADH in the cytosol. lipoamide dehydrogenase, encoded by (CHC_T00008441001_1) or (CHC_T00006349001_1) or (CHC_T00008584001_1) or (CHC_T00010287001_1) or (CHC_T00008441001) or (CHC_T00010287001).

Subsystem: 2-oxoisovalerate decarboxylation to isobutanoyl-CoA